# Cellular respiration > oxidative phosphorylation > NADH dehydrogenase complex > non-core modules > beta subcomplex > component NDUFB3

Organism: Arabidopsis thaliana
Source: MapMan bin assignment (PLAZA 5.0)

Genes assigned to this bin (2):
- AT1G14450 (NADH dehydrogenase (ubiquinone)s)
- AT2G02510 (NADH dehydrogenase (ubiquinone)s)

Identifier: 2.4.1.4.2.3
Parent bin: Cellular respiration > oxidative phosphorylation > NADH dehydrogenase complex > non-core modules > beta subcomplex
